Organism: Oryza australiensis

Inferred computationally, by protein orthology, from the curated rice pathway; names of forms and residue numbers follow that pathway's proteins.

Steps in order:

(1) Cycloeucalenol cycloisomerase
cycloeucalenol -> obtusifoliol
Location: cytosol
Catalyst: Homologues of cycloeucalenol cycloisomerase (LOC_OS11G19700.1), cycloeucalenol cycloisomerase activity (EC 5.5.1.9)
Where:
  Homologues of cycloeucalenol cycloisomerase (LOC_OS11G19700.1) = any of AuLcomp4987_c0_seq1, AuLcomp4988_c0_seq1
Followed by: step 2

(2) Sterol 14-demethylase
NADPH + O2 + obtusifoliol + H+ -> H2O + NADP+ + HCOOH + (4alpha)-methyl-(5alpha)-ergosta-8,14,24(28)-trien-3beta-ol
Location: cytosol
Catalyst: Homologues of cytochrome P450 (LOC_OS07G28110.1), sterol 14-demethylase activity (EC 1.14.14.154)
Where:
  HCOOH = formate
  Homologues of cytochrome P450 (LOC_OS07G28110.1) = any of AuLcomp106606_c0_seq1, AuLcomp106592_c0_seq1, AuLcomp493341_c0_seq1, AuLcomp497301_c0_seq1
Followed by: step 3

(3) (4alpha)-methyl-(5alpha)-ergosta-8,14,24(28)-trien-3beta-ol+NADPH->4alpha-methylfecosterol+NADP+
(4alpha)-methyl-(5alpha)-ergosta-8,14,24(28)-trien-3beta-ol + NADPH -> 4alpha-methylfecosterol + NADP+
Location: cytosol
Catalyst: AuLcomp34230_c0_seq5, Delta14-sterol reductase activity (EC 1.3.1.70)
Followed by: step 4

(4) 4alpha-methylfecosterol->24-methylenelophenol
4alpha-methylfecosterol -> 24-methylenelophenol
Location: cytosol
Catalyst: Homologues of 3-beta-hydroxysteroid-Delta-isomerase (LOC_OS01G01369.1), cholestenol delta-isomerase activity (EC 5.3.3.5)
Where:
  24-methylenelophenol = 24-methylidenelophenol
  Homologues of 3-beta-hydroxysteroid-Delta-isomerase (LOC_OS01G01369.1) = any of AuLcomp4132_c0_seq1, AuLcomp4133_c0_seq1

(5) Farnesyl-diphosphate farnesyltransferase
FAPP -> PPi + PSQPP
Location: cytosol
Catalyst: Homologues of squalene synthetase (LOC_OS07G10130.1), obsolete farnesyl-diphosphate farnesyltransferase activity (EC 2.5.1.21)
Where:
  FAPP = 2-trans,6-trans-farnesyl diphosphate(3-)
  PSQPP = presqualene diphosphate
  Homologues of squalene synthetase (LOC_OS07G10130.1) = any of AuLcomp4631_c0_seq1, AuLcomp60755_c0_seq4, AuLcomp60762_c0_seq3, AuLcomp60755_c0_seq2, AuLcomp60755_c0_seq1, AuLcomp60762_c0_seq1, AuLcomp60762_c0_seq4, AuLcomp60762_c0_seq2, AuLcomp60755_c0_seq3
Followed by: step 6

(6) presqualene diphosphate+NAD(P)H->squalene+NAD(P)++diphosphate
PSQPP + NAD(P)H -> SQNE + NAD(P)+ + PPi
Location: cytosol
Catalyst: Homologues of squalene synthetase (LOC_OS07G10130.1), obsolete farnesyl-diphosphate farnesyltransferase activity (EC 2.5.1.21)
Where:
  NAD(P)H = any of NADH, NADPH
  SQNE = squalene
  NAD(P)+ = any of NAD+, NADP+

(7) Cycloartenol synthase
SQOX -> cycloartenol
Location: cytosol
Catalyst: Homologues of cycloartenol synthase (LOC_OS11G18340.1), cycloartenol synthase activity (EC 5.4.99.8)
Where:
  SQOX = (S)-2,3-epoxysqualene
  Homologues of cycloartenol synthase (LOC_OS11G18340.1) = any of AuLcomp132397_c0_seq6, AuLcomp132397_c0_seq7, AuLcomp132154_c0_seq3
Followed by: step 8

(8) S-adenosyl-L-methionine+cycloartenol->S-adenosyl-L-homocysteine+24-methylenecycloartenol
AdoMet + cycloartenol -> AdoHcy + 24-methylenecycloartenol
Location: cytosol
Catalyst: AuLcomp395270_c0_seq1, sterol 24-C-methyltransferase activity (EC 2.1.1.41)
Where:
  AdoMet = S-adenosyl-L-methionine zwitterion
  AdoHcy = S-adenosyl-L-homocysteine zwitterion

Members (22): AuLcomp106592_c0_seq1, AuLcomp106606_c0_seq1, AuLcomp132154_c0_seq3, AuLcomp132397_c0_seq6, AuLcomp132397_c0_seq7, AuLcomp34230_c0_seq5, AuLcomp395270_c0_seq1, AuLcomp4132_c0_seq1, AuLcomp4133_c0_seq1, AuLcomp4631_c0_seq1, AuLcomp493341_c0_seq1, AuLcomp497301_c0_seq1, AuLcomp4987_c0_seq1, AuLcomp4988_c0_seq1, AuLcomp60755_c0_seq1, AuLcomp60755_c0_seq2, AuLcomp60755_c0_seq3, AuLcomp60755_c0_seq4, AuLcomp60762_c0_seq1, AuLcomp60762_c0_seq2, AuLcomp60762_c0_seq3, AuLcomp60762_c0_seq4

These steps make up the pathway: Sterol biosynthesis
Plant Reactome R-OAU-1119370; GO: sterol biosynthetic process (GO:0016126)

Parent pathway: Secondary metabolism